A KEGG organism pathway
Organism: Sagittula stellata (Prokaryotes > Bacteria > Alphaproteobacteria > Sagittula)
The steps and any description are KEGG's general ones. This genome's genes are matched to them by orthology.
Only part of this genome's gene assignments is listed here.

## Reactions
L-Alanine <=> D-Alanine (R00401, EC 5.1.1.1). Catalysed by alanine racemase: alr (ABFK29_13775).
D-Glutamine => D-Glutamate. D-Glutamine + H2O <=> D-Glutamate + Ammonia (R01579, EC 3.5.1.2). Catalysed by phosphoribosylformylglycinamidine synthase subunit PurQ / glutaminase: purQ (ABFK29_12645).
D-Glutamate => UDP-N-acetylmuramoyl-L-alanyl-D-glutamate. ATP + UDP-N-acetylmuramoyl-L-alanine + D-Glutamate <=> ADP + Orthophosphate + UDP-N-acetylmuramoyl-L-alanyl-D-glutamate (R02783, EC 6.3.2.9). Catalysed by UDP-N-acetylmuramoylalanine--D-glutamate ligase: murD (ABFK29_08075).
D-Glutamate => N-Acetyl-D-glutamate. D-Glutamate + Acetyl-CoA <=> N-Acetyl-D-glutamate + CoA (R13096, EC 2.3.1.-). Catalysed by D-glutamate N-acetyltransferase: dgcN (ABFK29_04825).
N-Acetyl-D-glutamate <=> N-Acetyl-L-glutamate (R13097, EC 5.1.1.25). Catalysed by L-Ala-D/L-Glu epimerase / N-acetyl-D-glutamate racemase: dgcA (ABFK29_04830).
L-Glutamate <=> D-Glutamate (R00260, EC 5.1.1.3). Catalysed by glutamate racemase: ABFK29_13585.
LL-2,6-Diaminoheptanedioate <=> meso-2,6-Diaminoheptanedioate (R02735, EC 5.1.1.7). Catalysed by diaminopimelate epimerase: dapF (ABFK29_20320).
meso-2,6-Diaminoheptanedioate => L-Lysine. meso-2,6-Diaminoheptanedioate <=> L-Lysine + CO2 (R00451, EC 4.1.1.20). Catalysed by diaminopimelate decarboxylase: lysA (ABFK29_01105).

This pathway is D-Amino acid metabolism - Sagittula stellata.
KEGG pathway sstl00470
Class: Metabolism > Metabolism of other amino acids
